Organism: Zea mays
Source: PlantRegMap
Method: promoter scan with the factor's binding motif, no further support

Genes with the motif in their promoter (487):
AC152495.1_FG011, AC177899.2_FG012, AC177920.3_FG008, AC183888.4_FG008, AC186611.4_FG005, AC186669.3_FG002, AC190496.1_FG002, AC190934.3_FG003, AC191246.3_FG006, AC193430.3_FG008, AC194039.4_FG009, AC194428.3_FG006, AC194719.3_FG002, AC195826.2_FG006, AC196161.3_FG002, AC198398.3_FG003, AC199481.3_FG001, AC199526.5_FG001, AC200497.4_FG015, AC200881.4_FG002, AC203439.3_FG005, AC203754.4_FG008, AC205269.3_FG003, AC206198.3_FG001, AC209062.3_FG002,
AC209208.3_FG004, AC210013.4_FG008, AC210961.3_FG005, AC213668.4_FG008, AC214602.3_FG012, AC216886.3_FG002, AC218035.3_FG004, AC226346.2_FG004, AC231226.2_FG007, AC233883.1_FG001, AC233938.1_FG003, AC234166.1_FG001, ga3ox2, GRMZM2G002220, GRMZM2G002805, GRMZM2G003489, GRMZM2G004592, GRMZM2G004955, GRMZM2G005028, GRMZM2G005256, GRMZM2G005954, GRMZM2G007248, GRMZM2G007276, GRMZM2G008556, GRMZM2G009681,
GRMZM2G009690, GRMZM2G010037, GRMZM2G011436, GRMZM2G011919, GRMZM2G012455, GRMZM2G012631, GRMZM2G012734, GRMZM2G013176, GRMZM2G014709, GRMZM2G015285, GRMZM2G015368, GRMZM2G015441, GRMZM2G015534, GRMZM2G015854, GRMZM2G015989, GRMZM2G017254, GRMZM2G017269, GRMZM2G017550, GRMZM2G019106, GRMZM2G019919, GRMZM2G021619, GRMZM2G021661, GRMZM2G023013, GRMZM2G023232, GRMZM2G025070,
GRMZM2G026015, GRMZM2G027193, GRMZM2G028986, GRMZM2G029783, GRMZM2G029845, GRMZM2G030016, GRMZM2G030312, GRMZM2G030341, GRMZM2G030556, GRMZM2G031308, GRMZM2G031364, GRMZM2G032047, GRMZM2G032267, GRMZM2G032337, GRMZM2G034326, GRMZM2G034410, GRMZM2G035741, GRMZM2G035853, GRMZM2G036759, GRMZM2G037496, GRMZM2G039113, GRMZM2G039443, GRMZM2G040102, GRMZM2G041388, GRMZM2G041418,
GRMZM2G041866, GRMZM2G042036, GRMZM2G042146, GRMZM2G043843, GRMZM2G044720, GRMZM2G045155, GRMZM2G048843, GRMZM2G049176, GRMZM2G049609, GRMZM2G050418, GRMZM2G050825, GRMZM2G051750, GRMZM2G051782, GRMZM2G052483, GRMZM2G053420, GRMZM2G054139, GRMZM2G054252, GRMZM2G054393, GRMZM2G055124, GRMZM2G055621, GRMZM2G055641, GRMZM2G056078, GRMZM2G056912, GRMZM2G057158, GRMZM2G057416,
GRMZM2G057451, GRMZM2G058032, GRMZM2G060589, GRMZM2G060986, GRMZM2G062531, GRMZM2G063253, GRMZM2G064374, GRMZM2G065214, GRMZM2G065532, GRMZM2G065612, GRMZM2G065696, GRMZM2G066485, GRMZM2G067553, GRMZM2G067642, GRMZM2G069016, GRMZM2G069651, GRMZM2G070360, GRMZM2G070369, GRMZM2G070784, GRMZM2G071448, GRMZM2G071475, GRMZM2G071987, GRMZM2G074162, GRMZM2G075630, GRMZM2G077922,
GRMZM2G079891, GRMZM2G080390, GRMZM2G080828, GRMZM2G083408, GRMZM2G084261, GRMZM2G084881, GRMZM2G085587, GRMZM2G086887, GRMZM2G087463, GRMZM2G087556, GRMZM2G088689, GRMZM2G088896, GRMZM2G089599, GRMZM2G091003, GRMZM2G092160, GRMZM2G092296, GRMZM2G092925, GRMZM2G093736, GRMZM2G095363, GRMZM2G095392, GRMZM2G096169, GRMZM2G098438, GRMZM2G098656, GRMZM2G098696, GRMZM2G098739,
GRMZM2G098869, GRMZM2G099003, GRMZM2G099474, GRMZM2G100457, GRMZM2G101105, GRMZM2G101179, GRMZM2G101457, GRMZM2G102365, GRMZM2G102580, GRMZM2G103955, GRMZM2G104649, GRMZM2G106061, GRMZM2G106790, GRMZM2G107645, GRMZM2G107672, GRMZM2G108003, GRMZM2G108772, GRMZM2G109032, GRMZM2G109062, GRMZM2G109725, GRMZM2G110201, GRMZM2G110558, GRMZM2G111407, GRMZM2G111657, GRMZM2G112129,
GRMZM2G112165, GRMZM2G112238, GRMZM2G113064, GRMZM2G113421, GRMZM2G113592, GRMZM2G114325, GRMZM2G114371, GRMZM2G114588, GRMZM2G114692, GRMZM2G116629, GRMZM2G116908, GRMZM2G117329, GRMZM2G117392, GRMZM2G117989, GRMZM2G118037, GRMZM2G118515, GRMZM2G118637, GRMZM2G118786, GRMZM2G118800, GRMZM2G120495, GRMZM2G120717, GRMZM2G121302, GRMZM2G121621, GRMZM2G122280, GRMZM2G122615,
GRMZM2G122793, GRMZM2G123499, GRMZM2G123514, GRMZM2G123595, GRMZM2G124886, GRMZM2G125138, GRMZM2G126453, GRMZM2G127040, GRMZM2G127609, GRMZM2G127883, GRMZM2G129140, GRMZM2G130401, GRMZM2G131431, GRMZM2G131784, GRMZM2G131907, GRMZM2G132000, GRMZM2G132093, GRMZM2G132995, GRMZM2G133023, GRMZM2G133968, GRMZM2G134325, GRMZM2G134419, GRMZM2G134806, GRMZM2G134889, GRMZM2G135186,
GRMZM2G135381, GRMZM2G135706, GRMZM2G135808, GRMZM2G135904, GRMZM2G135960, GRMZM2G136185, GRMZM2G136268, GRMZM2G136884, GRMZM2G140549, GRMZM2G140667, GRMZM2G140994, GRMZM2G141399, GRMZM2G141499, GRMZM2G141903, GRMZM2G142640, GRMZM2G142875, GRMZM2G143817, GRMZM2G144245, GRMZM2G144653, GRMZM2G144818, GRMZM2G145059, GRMZM2G145870, GRMZM2G146315, GRMZM2G146553, GRMZM2G146847,
GRMZM2G147319, GRMZM2G147884, GRMZM2G150474, GRMZM2G152599, GRMZM2G153378, GRMZM2G155760, GRMZM2G156099, GRMZM2G156336, GRMZM2G156529, GRMZM2G156536, GRMZM2G157241, GRMZM2G158130, GRMZM2G159538, GRMZM2G159724, GRMZM2G159908, GRMZM2G160324, GRMZM2G161004, GRMZM2G161302, GRMZM2G161377, GRMZM2G161553, GRMZM2G161908, GRMZM2G162316, GRMZM2G163843, GRMZM2G164405, GRMZM2G164645,
GRMZM2G164868, GRMZM2G165220, GRMZM2G166330, GRMZM2G166644, GRMZM2G167554, GRMZM2G167786, GRMZM2G167914, GRMZM2G168326, GRMZM2G170351, GRMZM2G170455, GRMZM2G170896, GRMZM2G172300, GRMZM2G172723, GRMZM2G173521, GRMZM2G173636, GRMZM2G173700, GRMZM2G173721, GRMZM2G174554, GRMZM2G175065, GRMZM2G175804, GRMZM2G177458, GRMZM2G177539, GRMZM2G178169, GRMZM2G178215, GRMZM2G178287,
GRMZM2G179703, GRMZM2G179848, GRMZM2G180160, GRMZM2G180979, GRMZM2G181018, GRMZM2G300437, GRMZM2G301853, GRMZM2G306851, GRMZM2G311233, GRMZM2G314656, GRMZM2G319123, GRMZM2G319603, GRMZM2G320325, GRMZM2G323719, GRMZM2G324478, GRMZM2G324973, GRMZM2G325513, GRMZM2G329454, GRMZM2G329901, GRMZM2G330229, GRMZM2G330792, GRMZM2G333579, GRMZM2G337534, GRMZM2G337815, GRMZM2G339728,
GRMZM2G340656, GRMZM2G340935, GRMZM2G344388, GRMZM2G346706, GRMZM2G347043, GRMZM2G350410, GRMZM2G351239, GRMZM2G352108, GRMZM2G354579, GRMZM2G356534, GRMZM2G357455, GRMZM2G357955, GRMZM2G360857, GRMZM2G361066, GRMZM2G361842, GRMZM2G362163, GRMZM2G362295, GRMZM2G368086, GRMZM2G369522, GRMZM2G370991, GRMZM2G372477, GRMZM2G374074, GRMZM2G374084, GRMZM2G374881, GRMZM2G377090,
GRMZM2G378130, GRMZM2G379437, GRMZM2G380457, GRMZM2G380605, GRMZM2G381402, GRMZM2G394300, GRMZM2G397002, GRMZM2G397260, GRMZM2G398407, GRMZM2G399112, GRMZM2G399396, GRMZM2G399641, GRMZM2G400268, GRMZM2G403977, GRMZM2G406075, GRMZM2G409956, GRMZM2G410975, GRMZM2G413315, GRMZM2G413887, GRMZM2G415007, GRMZM2G416024, GRMZM2G417004, GRMZM2G418005, GRMZM2G420108, GRMZM2G421779,
GRMZM2G423111, GRMZM2G424628, GRMZM2G426229, GRMZM2G428071, GRMZM2G428098, GRMZM2G429533, GRMZM2G434173, GRMZM2G434541, GRMZM2G435642, GRMZM2G437113, GRMZM2G437445, GRMZM2G438202, GRMZM2G440221, GRMZM2G440849, GRMZM2G453488, GRMZM2G457909, GRMZM2G458548, GRMZM2G458888, GRMZM2G462062, GRMZM2G463318, GRMZM2G467466, GRMZM2G471525, GRMZM2G472231, GRMZM2G472651, GRMZM2G473138,
GRMZM2G474451, GRMZM2G475505, GRMZM2G480480, GRMZM2G481210, GRMZM2G508335, GRMZM2G511913, GRMZM2G520811, GRMZM2G523414, GRMZM2G541230, GRMZM2G549512, GRMZM2G554653, GRMZM2G563726, GRMZM2G580389, GRMZM2G700437, GRMZM2G701045, GRMZM2G701047, GRMZM2G701394, GRMZM2G701609, GRMZM2G701972, GRMZM2G702113, GRMZM2G702422, GRMZM2G702471, GRMZM2G702578, GRMZM2G702773, GRMZM2G703559,
GRMZM2G704160, GRMZM5G812555, GRMZM5G813217, GRMZM5G815323, GRMZM5G819807, GRMZM5G821637, GRMZM5G822563, GRMZM5G823135, GRMZM5G829946, GRMZM5G830457, GRMZM5G836182, GRMZM5G842965, GRMZM5G845244, GRMZM5G846048, GRMZM5G849530, GRMZM5G850850, GRMZM5G860607, GRMZM5G860976, GRMZM5G861168, GRMZM5G861451, GRMZM5G862565, GRMZM5G863784, GRMZM5G865222, GRMZM5G868273, GRMZM5G870959,
GRMZM5G871827, GRMZM5G874903, GRMZM5G877985, GRMZM5G881387, GRMZM5G887975, GRMZM5G889644, GRMZM5G889859, GRMZM5G892025, GRMZM5G898735, GRMZM6G685663, opr2, pco097024a

Regulon: GRMZM2G125969 targets
Family: HSF
